# DNA replication - Geomonas subterranea
KEGG pathway gsub03030
Organism: Geomonas subterranea (Prokaryotes > Bacteria > Thermodesulfobacteriota > Geomonas)
Projected from a reference pathway through KEGG orthologs, so not all of it need apply to this organism.
Class: Genetic Information Processing > Replication and repair

[Genes]
KP001_06065: DNA polymerase III subunit epsilon [K02342; EC 2.7.7.7]
dnaE (KP001_10320): DNA polymerase III subunit alpha [K02337; EC 2.7.7.7]
KP001_13775: DNA polymerase III subunit alpha [K02337; EC 2.7.7.7]
holB (KP001_10935): DNA polymerase III subunit delta' [K02341; EC 2.7.7.7]
holA (KP001_12400): DNA polymerase III subunit delta [K02340; EC 2.7.7.7]
dnaN (KP001_16715): DNA polymerase III subunit beta [K02338; EC 2.7.7.7]
dnaB (KP001_08675): replicative DNA helicase [K02314; EC 5.6.2.3]
dnaG (KP001_18605): DNA primase [K02316; EC 2.7.7.101]
KP001_17115: single-stranded DNA-binding protein [K03111]
rnhA (KP001_06685): ribonuclease HI [K03469; EC 3.1.26.4]
KP001_19825: ribonuclease HII [K03470; EC 3.1.26.4]
polA (KP001_14620): DNA polymerase I [K02335; EC 2.7.7.7]
ligA (KP001_01100): NAD-dependent DNA ligase LigA [K01972; EC 6.5.1.2]
